Organism: Hordeum vulgare
Source: MapMan bin assignment (PLAZA 5.0)

Subgroup 1 (3):
Horvu_MOREX_2H01G789200, Horvu_MOREX_3H01G672100, Horvu_MOREX_7H01G175700

Rhamnosyltransferase (2):
Horvu_MOREX_2H01G189300, Horvu_MOREX_7H01G735500

MapMan bin: Secondary metabolism > phenolics > flavonoid biosynthesis > flavonol glycosides
Identifier: 9.2.2.7
Parent bin: Secondary metabolism > phenolics > flavonoid biosynthesis
Child terms with annotated genes: Secondary metabolism > phenolics > flavonoid biosynthesis > flavonol glycosides > flavonol-3-O-rhamnosyltransferase (3); Secondary metabolism > phenolics > flavonoid biosynthesis > flavonol glycosides > flavonol-3-O-glycoside rhamnosyltransferase (2)
